Purine nucleoside salvage in Aspergillus carbonarius ITEM 5010

Class: Purine metabolism. Proteins placed by automatic annotation (unreviewed entries).

Member: purine-nucleoside phosphorylase (EC 2.4.2.1). Genes: ASPCADRAFT_211305 (A0A1R3R9A4)
  a purine D-ribonucleoside + phosphate = a purine nucleobase + alpha-D-ribose 1-phosphate [RHEA:19805]
